Kievitone biosynthesis

Organism: Brassica rapa
Source: Plant Reactome R-BRA-1119569

Inferred computationally, by protein orthology, from the curated rice pathway; names of forms and residue numbers follow that pathway's proteins.

Part of: Secondary metabolism

Steps:

Reaction 1: 2'-hydroxygenistein+dimethylallyl-PP->2,3-dehydrokievitone+diphosphate
Inputs: 2'-hydroxygenistein + DMAPP
Outputs: 2,3-dehydrokievitone + PPi
Compartment: cytosol
Catalysed by: Homologues of polyprenyl synthetase (LOC_OS01G50760.1) [plastid stroma], dimethylallyltranstransferase activity (EC 2.5.1.1)
Where:
  DMAPP = prenyl diphosphate
  Homologues of polyprenyl synthetase (LOC_OS01G50760.1) = any of A02p045370.1_BraROA, A06p053460.1_BraROA

Participating genes (2): A02p045370.1_BraROA, A06p053460.1_BraROA